Starch and sucrose metabolism - Desulfosarcina widdelii
KEGG pathway dwd00500
Organism: Desulfosarcina widdelii (Prokaryotes > Bacteria > Thermodesulfobacteriota > Desulfosarcina)
Genes are placed on KEGG's reference pathway by orthology. The organism may not use every step.
Class: Metabolism > Carbohydrate metabolism

Glycogen biosynthesis, glucose-1P => glycogen/starch (module M00854, complete in this genome)
Step 1: D-Glucose 1-phosphate => UDP-glucose. UTP + D-Glucose 1-phosphate <=> Diphosphate + UDP-glucose (R00289, EC 2.7.7.9). Catalysed by UTP--glucose-1-phosphate uridylyltransferase: gtaB (DSCW_09190), DSCW_42610, DSCW_56030.
Step 2: UDP-glucose => Amylose. UDP-glucose + Amylose <=> UDP + Amylose (R00292, EC 2.4.1.11). Catalysed by glycogen synthase: DSCW_60630.
Step 3: From the substrate of step 1: D-Glucose 1-phosphate => ADP-glucose. Reaction R00948. No gene is listed for this step.
Step 4: ADP-glucose => Amylose. ADP-glucose + Amylose <=> ADP + Amylose (R02421, EC 2.4.1.21). Catalysed by starch synthase: glgA (DSCW_31690).
Step 5: Amylose <=> Starch (R02110, EC 2.4.1.18). Catalysed by 1,4-alpha-glucan branching enzyme: DSCW_31680.

Glycogen degradation, glycogen => glucose-6P (module M00855, partly present)
Step 1: Starch => D-Glucose 1-phosphate. Starch + Orthophosphate <=> Amylose + D-Glucose 1-phosphate (R02111, EC 2.4.1.1). Catalysed by glycogen phosphorylase: DSCW_31700, glgP (DSCW_64940).
Step 2: D-Glucose 1-phosphate <=> D-Glucose 6-phosphate (R08639, EC 5.4.2.2). Catalysed by phosphoglucomutase: pmm (DSCW_31610).

Further reactions
* D-Glucose 1-phosphate => CDP-glucose. CTP + D-Glucose 1-phosphate <=> Diphosphate + CDP-glucose (R00956, EC 2.7.7.33). Catalysed by glucose-1-phosphate cytidylyltransferase: DSCW_50910.
* D-Glucose => D-Glucose 6-phosphate. ATP + D-Glucose <=> ADP + D-Glucose 6-phosphate (R00299, EC 2.7.1.2). Catalysed by glucokinase: glk (DSCW_64830).
* D-Glucose 6-phosphate <=> D-Fructose 6-phosphate (R00771, EC 5.3.1.9). Catalysed by glucose-6-phosphate isomerase: pgi (DSCW_10160).
* UDP-glucose => Sucrose 6'-phosphate. UDP-glucose + D-Fructose 6-phosphate <=> UDP + Sucrose 6'-phosphate (R00766, EC 2.4.1.14). Catalysed by sucrose-phosphate synthase: sps (DSCW_13100).
* D-Fructose => D-Fructose 6-phosphate. ATP + D-Fructose <=> ADP + D-Fructose 6-phosphate (R00760, EC 2.7.1.4). Catalysed by fructokinase: scrK (DSCW_13110).
* Sucrose <=> D-Fructose + D-Glucose 1-phosphate. Sucrose + Orthophosphate <=> D-Fructose + D-Glucose 1-phosphate (R00803, EC 2.4.1.7). Catalysed by sucrose phosphorylase: gtfA (DSCW_13090).

Compounds on the reference map, across all species
UDP-glucose; D-Glucose; D-Fructose 6-phosphate; Sucrose; D-Glucose 6-phosphate; D-Fructose; D-Glucose 1-phosphate; Cellobiose; Maltose; Isomaltose; Starch; Dextran; GDP-glucose; ADP-glucose; CDP-glucose; beta-D-Glucose 1-phosphate; alpha,alpha'-Trehalose 6-phosphate; Amylose; Dextrin; Cellulose; beta-D-Glucoside; 1,3-beta-D-Glucan; Cyclomaltodextrin; alpha,alpha-Trehalose; alpha-D-Glucose 1,6-bisphosphate; Levanbiose; Cellodextrin; Maltodextrin; Sucrose 6'-phosphate; Maltose 6'-phosphate; (2,1-beta-D-Fructosyl)n; 6-Phospho-beta-D-glucosyl-(1,4)-D-glucose; 3-Ketosucrose; Levan; 1-alpha-D-[(1->4)-alpha-D-Glucosyl](n-1)-alpha-D-glucopyranoside; Sucrose 6-phosphate; alpha-Maltose 1-phosphate

Modules complete in this genome
* Glycogen biosynthesis, glucose-1P => glycogen/starch (M00854)

Related pathways
* Glycolysis / Gluconeogenesis; Amino sugar and nucleotide sugar metabolism
